A KEGG organism pathway
Organism: Lelliottia sp. WB101 (Prokaryotes > Bacteria > Enterobacteria > Lelliottia)
Derived from the reference map by orthology, which does not show that the pathway is active here.

Reaction sequence 1:
(1) UDP-N-acetyl-alpha-D-glucosamine => UDP-3-O-(3-hydroxytetradecanoyl)-N-acetylglucosamine. (3R)-3-Hydroxytetradecanoyl-[acyl-carrier protein] + UDP-N-acetyl-alpha-D-glucosamine <=> Acyl-carrier protein + UDP-3-O-(3-hydroxytetradecanoyl)-N-acetylglucosamine (R04567, EC 2.3.1.129). Catalysed by UDP-N-acetylglucosamine acyltransferase: DAI21_00335.
(2) UDP-3-O-(3-hydroxytetradecanoyl)-N-acetylglucosamine => UDP-3-O-(3-hydroxytetradecanoyl)-D-glucosamine. UDP-3-O-(3-hydroxytetradecanoyl)-N-acetylglucosamine + H2O <=> UDP-3-O-(3-hydroxytetradecanoyl)-D-glucosamine + Acetate (R04587, EC 3.5.1.108). Catalysed by UDP-3-O-[3-hydroxymyristoyl] N-acetylglucosamine deacetylase: lpxC (DAI21_00720).
(3) UDP-3-O-(3-hydroxytetradecanoyl)-D-glucosamine => UDP-2,3-bis(3-hydroxytetradecanoyl)glucosamine. UDP-3-O-(3-hydroxytetradecanoyl)-D-glucosamine + (3R)-3-Hydroxytetradecanoyl-[acyl-carrier protein] <=> UDP-2,3-bis(3-hydroxytetradecanoyl)glucosamine + Acyl-carrier protein (R04550, EC 2.3.1.191). Catalysed by UDP-3-O-[3-hydroxymyristoyl] glucosamine N-acyltransferase: lpxD (DAI21_00345).
(4) UDP-2,3-bis(3-hydroxytetradecanoyl)glucosamine => Lipid X. UDP-2,3-bis(3-hydroxytetradecanoyl)glucosamine + H2O <=> UMP + Lipid X (R04549, EC 3.6.1.54). Catalysed by UDP-2,3-diacylglucosamine hydrolase: lpxH (DAI21_21230).
(5) UDP-2,3-bis(3-hydroxytetradecanoyl)glucosamine + Lipid X => Lipid A disaccharide. UDP-2,3-bis(3-hydroxytetradecanoyl)glucosamine + Lipid X <=> UDP + Lipid A disaccharide (R04606, EC 2.4.1.182). Catalysed by lipid-A-disaccharide synthase: DAI21_00330.
(6) Lipid A disaccharide => 2,3,2'3'-Tetrakis(3-hydroxytetradecanoyl)-D-glucosaminyl-1,6-beta-D-glucosamine 1,4'-bisphosphate. ATP + Lipid A disaccharide <=> ADP + 2,3,2'3'-Tetrakis(3-hydroxytetradecanoyl)-D-glucosaminyl-1,6-beta-D-glucosamine 1,4'-bisphosphate (R04657, EC 2.7.1.130). Catalysed by tetraacyldisaccharide 4'-kinase: DAI21_19160.
(7) 2,3,2'3'-Tetrakis(3-hydroxytetradecanoyl)-D-glucosaminyl-1,6-beta-D-glucosamine 1,4'-bisphosphate => 3-Deoxy-D-manno-octulosonyl-lipid IV(A). 2,3,2'3'-Tetrakis(3-hydroxytetradecanoyl)-D-glucosaminyl-1,6-beta-D-glucosamine 1,4'-bisphosphate + CMP-3-deoxy-D-manno-octulosonate <=> 3-Deoxy-D-manno-octulosonyl-lipid IV(A) + CMP (R04658, EC 2.4.99.12). Catalysed by 3-deoxy-D-manno-octulosonic-acid transferase: DAI21_03860.
(8) 3-Deoxy-D-manno-octulosonyl-lipid IV(A) => KDO2-lipid IVA. 3-Deoxy-D-manno-octulosonyl-lipid IV(A) + CMP-3-deoxy-D-manno-octulosonate <=> KDO2-lipid IVA + CMP (R05074, EC 2.4.99.13). Catalysed by 3-deoxy-D-manno-octulosonic-acid transferase: DAI21_03860.
(9) KDO2-lipid IVA => Lauroyl-KDO2-lipid IV(A). Dodecanoyl-[acyl-carrier protein] + KDO2-lipid IVA <=> Lauroyl-KDO2-lipid IV(A) + Acyl-carrier protein (R05146, EC 2.3.1.241). Catalysed by Kdo2-lipid IVA lauroyltransferase/acyltransferase: DAI21_18595.
(10) Lauroyl-KDO2-lipid IV(A) => KDO2-lipid A. Tetradecanoyl-[acp] + Lauroyl-KDO2-lipid IV(A) <=> KDO2-lipid A + Acyl-carrier protein (R05075, EC 2.3.1.243). Catalysed by lauroyl-Kdo2-lipid IVA myristoyltransferase: msbB (DAI21_13730).

Further reactions:
  1-Dephospho-KDO2-lipid A => 1-PEtN-KDO2-lipid A. Phosphatidylethanolamine + 1-Dephospho-KDO2-lipid A <=> Diacylglycerol + 1-PEtN-KDO2-lipid A (R12202, EC 2.7.8.43). Catalysed by lipid A ethanolaminephosphotransferase: DAI21_16830.
  Undecaprenyl phosphate alpha-L-Ara4N + 2,3,2'3'-Tetrakis(3-hydroxytetradecanoyl)-D-glucosaminyl-1,6-beta-D-glucosamine 1,4'-bisphosphate => Lipid IIA. Undecaprenyl phosphate alpha-L-Ara4N + 2,3,2'3'-Tetrakis(3-hydroxytetradecanoyl)-D-glucosaminyl-1,6-beta-D-glucosamine 1,4'-bisphosphate <=> Lipid IIA + di-trans,poly-cis-Undecaprenyl phosphate (R09773, EC 2.4.2.43). Catalysed by 4-amino-4-deoxy-L-arabinose transferase: DAI21_05815.
  Lipid IIA => Lipid IIB. Palmitoylphosphatidylcholine + Lipid IIA <=> 2-Acyl-sn-glycero-3-phosphocholine + Lipid IIB (R12206, EC 2.3.1.251). Catalysed by lipid IVA palmitoyltransferase: DAI21_13025, pagp (DAI21_20670).
  2,3,2'3'-Tetrakis(3-hydroxytetradecanoyl)-D-glucosaminyl-1,6-beta-D-glucosamine 1,4'-bisphosphate => Lipid IVB. Palmitoylphosphatidylcholine + 2,3,2'3'-Tetrakis(3-hydroxytetradecanoyl)-D-glucosaminyl-1,6-beta-D-glucosamine 1,4'-bisphosphate <=> 2-Acyl-sn-glycero-3-phosphocholine + Lipid IVB (R12187, EC 2.3.1.251). Catalysed by lipid IVA palmitoyltransferase: DAI21_13025, pagp.
  Undecaprenyl phosphate alpha-L-Ara4N + Lipid IVB => Lipid IIB. Undecaprenyl phosphate alpha-L-Ara4N + Lipid IVB <=> Lipid IIB + di-trans,poly-cis-Undecaprenyl phosphate (R12207, EC 2.4.2.43). Catalysed by 4-amino-4-deoxy-L-arabinose transferase: DAI21_05815.
  Deacyl-lipid IVA => Deacyl-lipid IVB. Palmitoylphosphatidylcholine + Deacyl-lipid IVA <=> 2-Acyl-sn-glycero-3-phosphocholine + Deacyl-lipid IVB (R12200, EC 2.3.1.251). Catalysed by lipid IVA palmitoyltransferase: DAI21_13025, pagp.
  KDO2-lipid IVA => (9Z)-Hexadec-9-enoyl-KDO2-lipid IV(A). Hexadecenoyl-[acyl-carrier protein] + KDO2-lipid IVA <=> (9Z)-Hexadec-9-enoyl-KDO2-lipid IV(A) + Acyl-carrier protein (R10906, EC 2.3.1.242). Catalysed by KDO2-lipid IV(A) palmitoleoyltransferase: DAI21_11630.
  (9Z)-Hexadec-9-enoyl-KDO2-lipid IV(A) => Palmitoleoyl-myristoyl-KDO2-lipid A. Tetradecanoyl-[acp] + (9Z)-Hexadec-9-enoyl-KDO2-lipid IV(A) <=> Palmitoleoyl-myristoyl-KDO2-lipid A + Acyl-carrier protein (R12197, EC 2.3.1.243). Catalysed by lauroyl-Kdo2-lipid IVA myristoyltransferase: msbB.
  Undecaprenyl phosphate alpha-L-Ara4N + KDO2-lipid A => alpha-Kdo-(2->4)-alpha-Kdo-(2->6)-[4-P-L-Ara4N]-lipid A. KDO2-lipid A + Undecaprenyl phosphate alpha-L-Ara4N <=> alpha-Kdo-(2->4)-alpha-Kdo-(2->6)-[4-P-L-Ara4N]-lipid A + di-trans,poly-cis-Undecaprenyl phosphate (R09781, EC 2.4.2.43). Catalysed by 4-amino-4-deoxy-L-arabinose transferase: DAI21_05815.
  KDO2-lipid A => KDO2-lipid A 1-diphosphate. di-trans,poly-cis-Undecaprenyl diphosphate + KDO2-lipid A <=> di-trans,poly-cis-Undecaprenyl phosphate + KDO2-lipid A 1-diphosphate (R11186, EC 2.7.4.29). Catalysed by Kdo2-lipid A phosphotransferase: DAI21_12240.
  KDO2-lipid A => PEtN-KDO2-lipid A. Phosphatidylethanolamine + KDO2-lipid A <=> 1,2-Diacyl-sn-glycerol + PEtN-KDO2-lipid A (R11204, EC 2.7.8.42). Catalysed by KDO II ethanolaminephosphotransferase: DAI21_03420.
  KDO2-lipid A => KDO2-lipid A 1-(2-aminoethyl diphosphate). Phosphatidylethanolamine + KDO2-lipid A <=> Diacylglycerol + KDO2-lipid A 1-(2-aminoethyl diphosphate) (R11555, EC 2.7.8.43). Catalysed by lipid A ethanolaminephosphotransferase: DAI21_16830.
  KDO2-lipid A 1-(2-aminoethyl diphosphate) => KDO2-lipid A 1,4'-bis(2-aminoethyl diphosphate). Phosphatidylethanolamine + KDO2-lipid A 1-(2-aminoethyl diphosphate) <=> Diacylglycerol + KDO2-lipid A 1,4'-bis(2-aminoethyl diphosphate) (R11557, EC 2.7.8.43). Catalysed by lipid A ethanolaminephosphotransferase: DAI21_16830.
  KDO2-lipid A => C16-KDO2-lipid A. Palmitoylphosphatidylcholine + KDO2-lipid A <=> 2-Acyl-sn-glycero-3-phosphocholine + C16-KDO2-lipid A (R12211, EC 2.3.1.251). Catalysed by lipid IVA palmitoyltransferase: DAI21_13025, pagp.
  D-Arabinose 5-phosphate => 3-Deoxy-D-manno-octulosonate 8-phosphate. 3-Deoxy-D-manno-octulosonate 8-phosphate + Orthophosphate <=> Phosphoenolpyruvate + D-Arabinose 5-phosphate + H2O (R03254, EC 2.5.1.55). Catalysed by 2-dehydro-3-deoxyphosphooctonate aldolase (KDO 8-P synthase): DAI21_14430.
  3-Deoxy-D-manno-octulosonate 8-phosphate => 3-Deoxy-D-manno-octulosonate. 3-Deoxy-D-manno-octulosonate 8-phosphate + H2O <=> 3-Deoxy-D-manno-octulosonate + Orthophosphate (R03350, EC 3.1.3.45). Catalysed by 3-deoxy-D-manno-octulosonate 8-phosphate phosphatase (KDO 8-P phosphatase): kdsC (DAI21_07225).
  3-Deoxy-D-manno-octulosonate => CMP-3-deoxy-D-manno-octulosonate. CTP + 3-Deoxy-D-manno-octulosonate <=> Diphosphate + CMP-3-deoxy-D-manno-octulosonate (R03351, EC 2.7.7.38). Catalysed by 3-deoxy-manno-octulosonate cytidylyltransferase (CMP-KDO synthetase): DAI21_19145.
  Sedoheptulose 7-phosphate <=> D-glycero-beta-D-manno-Heptose 7-phosphate (R05645, EC 5.3.1.28). Catalysed by D-sedoheptulose 7-phosphate isomerase: gmhA (DAI21_00100).
  D-glycero-beta-D-manno-Heptose 7-phosphate => D-glycero-beta-D-manno-Heptose 1,7-bisphosphate. ATP + D-glycero-beta-D-manno-Heptose 7-phosphate <=> ADP + D-glycero-beta-D-manno-Heptose 1,7-bisphosphate (R05646, EC 2.7.1.167). Catalysed by D-beta-D-heptose 7-phosphate kinase / D-beta-D-heptose 1-phosphate adenosyltransferase: DAI21_08085.
  D-glycero-beta-D-manno-Heptose 1,7-bisphosphate => D-glycero-beta-D-manno-Heptose 1-phosphate. D-glycero-beta-D-manno-Heptose 1,7-bisphosphate + H2O <=> D-glycero-beta-D-manno-Heptose 1-phosphate + Orthophosphate (R05647, EC 3.1.3.82). Catalysed by D-glycero-D-manno-heptose 1,7-bisphosphate phosphatase: DAI21_00240.
  D-glycero-beta-D-manno-Heptose 1-phosphate => ADP-D-glycero-beta-D-manno-heptose. ATP + D-glycero-beta-D-manno-Heptose 1-phosphate <=> Diphosphate + ADP-D-glycero-beta-D-manno-heptose (R05644, EC 2.7.7.70). Catalysed by D-beta-D-heptose 7-phosphate kinase / D-beta-D-heptose 1-phosphate adenosyltransferase: DAI21_08085.
  ADP-D-glycero-beta-D-manno-heptose <=> ADP-L-glycero-beta-D-manno-heptose (R05176, EC 5.1.3.20). Catalysed by ADP-L-glycero-D-manno-heptose 6-epimerase: DAI21_03825.
  Sedoheptulose 7-phosphate <=> D-glycero-alpha-D-manno-Heptose 7-phosphate (R09769, EC 5.3.1.28). Catalysed by D-sedoheptulose 7-phosphate isomerase: gmhA.
  D-glycero-alpha-D-manno-Heptose 1,7-bisphosphate => D-glycero-alpha-D-manno-Heptose 1-phosphate. D-glycero-alpha-D-manno-Heptose 1,7-bisphosphate + H2O <=> D-glycero-alpha-D-manno-Heptose 1-phosphate + Orthophosphate (R09771, EC 3.1.3.83). Catalysed by D-glycero-D-manno-heptose 1,7-bisphosphate phosphatase: DAI21_00240.
  Octadecanoyl-[acyl-carrier protein] + H. pylori KDO2-lipid IVA <=> Stearoyl-KDO2-lipid IVA + Acyl-carrier protein (R12193, EC 2.3.1.-). Catalysed by Kdo2-lipid IVA lauroyltransferase/acyltransferase: DAI21_18595.
  D-Arabinose 5-phosphate <=> D-Ribulose 5-phosphate (R01530, EC 5.3.1.13). Catalysed by arabinose-5-phosphate isomerase: DAI21_07230.
  3-Deoxy-D-manno-octulosonyl-lipid IV(A) + CMP-3-deoxy-D-manno-octulosonate <=> Di[3-deoxy-D-manno-octulosonyl]-lipid IV(A) + CMP (R06285, EC 2.4.99.13). Catalysed by 3-deoxy-D-manno-octulosonic-acid transferase: DAI21_03860.

Other genes on the map:
  DAI21_03835: lipopolysaccharide heptosyltransferase 1 [K02841; EC 2.4.99.23]
  DAI21_03830: ADP-heptose--LPS heptosyltransferase [K02843; EC 2.4.99.24]
  rfaQ (DAI21_03840): putative lipopolysaccharide heptosyltransferase III [K02849; EC 2.4.99.25]
  DAI21_03855: glycosyltransferase [K19354; EC 2.4.1.-]
  DAI21_03845: glycosyl transferase family 1 [K02844; EC 2.4.1.-]
  DAI21_03805: polymerase [K02847; EC 2.4.99.26]

Name of this pathway: Lipopolysaccharide biosynthesis - Lelliottia sp. WB101
KEGG pathway lew00540
Class: Metabolism > Glycan biosynthesis and metabolism

Lipopolysaccharide (LPS) is the major component of the outer membrane of Gram-negative bacteria consisting of three domains: a hydrophobic anchor called lipid A, a non-repeating core oligosaccharide (OS) and a repetitive glycan polymer called O-antigen or O-polysaccharide (O-PS). The enzymes for the biosynthesis of lipid A are well conserved among Gram-negative bacterial species. The core OS connecting lipid A with O-antigen is divided into inner and outer parts. Five core types, K-12 and R1-R4, are identified in Escherichia coli, with the common inner part composed of Kdo (ketodeoxyoctulosonic acid) and Hep (heptose) residues and the outer part made of various sugar residues. O-antigen is the most variable part used for serotyping of pathogenic Escherichia coli, where about 170 types are known. All three domains are involved in toxicity, pathogenicity, antimicrobial resistance and other activities.

Modules complete in this genome:
  KDO2-lipid A biosynthesis, Raetz pathway, LpxL-LpxM type (M00060)
